RNA processing > RNA 3'-end processing > mRNA polyadenylation > Cleavage and Polyadenylation Specificity Factor (CPSF) complex > nuclease component CPSF73-II
Panicum hallii, MapMan bin assignment (PLAZA 5.0)

Identifier: 16.3.1.2.4
Parent bin: RNA processing > RNA 3'-end processing > mRNA polyadenylation > Cleavage and Polyadenylation Specificity Factor (CPSF) complex

Genes assigned to this bin (1):
- Pahal.2G257200
